23S rRNA modification in Prosthecochloris aestuarii DSM 271

Genome GCF_000020625.1 (Chlorobiota); 4 of 12 orthologous groups present.

- RlmK, 23S rRNA G2069 N7-methylase RlmK or C1962 C5-methylase RlmI (COG1092; EC 2.1.1.264): PAES_RS05990 (WP_012505761.1, 394 aa)
  guanosine(2069) in 23S rRNA + S-adenosyl-L-methionine = N(2)-methylguanosine(2069) in 23S rRNA + S-adenosyl-L-homocysteine + H(+)
- RlmN, 23S rRNA A2503 and tRNA A37 adenine C2-methylase RlmN (COG0820; EC 2.1.1.192): PAES_RS05840 (WP_012505730.1, 359 aa)
  (1) adenosine(2503) in 23S rRNA + 2 reduced [2Fe-2S]-[ferredoxin] + 2 S-adenosyl-L-methionine = 2-methyladenosine(2503) in 23S rRNA + 5'-deoxyadenosine + L-methionine + 2 oxidized [2Fe-2S]-[ferredoxin] + S-adenosyl-L-homocysteine. (2) adenosine(37) in tRNA + 2 reduced [2Fe-2S]-[ferredoxin] + 2 S-adenosyl-L-methionine = 2-methyladenosine(37) in tRNA + 5'-deoxyadenosine + L-methionine + 2 oxidized [2Fe-2S]-[ferredoxin] + S-adenosyl-L-homocysteine
- RlhA, 23S rRNA C2501 and tRNA U34 5'-hydroxylation protein RlhA/YrrN/YrrO (COG0826): PAES_RS09610 (WP_012506470.1, 414 aa)
- RluA, 23S rRNA- or tRNA-specific pseudouridine synthase RluA (COG0564; EC 5.4.99.28;EC 5.4.99.29): PAES_RS07195 (WP_012505993.1, 347 aa)
  uridine(32) in tRNA = pseudouridine(32) in tRNA; uridine(746) in 23S rRNA = pseudouridine(746) in 23S rRNA
Not found in this genome: RlmE (COG0293), RlmF (COG3129), RlmH (COG1576), RlmJ (COG2961), RlmL (COG0116), RlmM (COG2933), MrnC (COG1939), YhaM (COG3481)
